Myo-inositol biosynthesis in Penicillium decumbens

Class: Polyol metabolism. Proteins placed by automatic annotation (unreviewed entries).

Sub-pathway: myo-inositol from D-glucose 6-phosphate
Step 1 of 2: inositol-3-phosphate synthase (EC 5.5.1.4). Genes: PENDEC_c017G06471 (A0A1V6P816)
  D-glucose 6-phosphate = 1D-myo-inositol 3-phosphate [RHEA:10716]
Step 2 of 2: inositol-phosphate phosphatase (EC 3.1.3.25). Genes: PENDEC_c044G03226 (A0A1V6NRH7), PENDEC_c009G07098 (A0A1V6PEC1)
  a myo-inositol phosphate + H2O = myo-inositol + phosphate [RHEA:24056]
